Ngf
Organism: Mus musculus (translated from human by orthology)
Evidence: text mining, prediction, high-throughput screens or automatic expansion of pathway diagrams; not curated as such by hand
Identifier: P01139
Protein name: Beta-nerve growth factor

Text-mined or predicted regulation:
1. Nr4a1 (Nuclear receptor subfamily 4 group A member 1) induces transcription of Ngf [ExTRI; PMID 23874817, 7969116, 8473354, 8939459, 9395454]
2. Cebpd (CCAAT/enhancer-binding protein delta) induces transcription of Ngf [ExTRI, GEREDB; PMID 15135217, 16632469, 9724805]
3. Sp1 induces transcription of Ngf [ExTRI; PMID 16135093, 21123453, 22609358]
4. Tp53 (Cellular tumor antigen p53) induces transcription of Ngf [ExTRI, PAZAR, DoRothEA confidence D; PMID 10219080, 16729028, 21394211]
5. Crem (cAMP-responsive element modulator) represses transcription of Ngf [ExTRI, GEREDB; PMID 17059558, 9395245]
6. Dnmt3b (DNA (cytosine-5)-methyltransferase 3B) induces transcription of Ngf [ExTRI; PMID 16537533, 17631504]
7. Jund (Transcription factor JunD) induces transcription of Ngf [ExTRI; PMID 11905996, 7969116]
8. Neurod6 (Neurogenic differentiation factor 6) induces transcription of Ngf [ExTRI; PMID 11782967, 15584910]
9. Nfe2l2 (Nuclear factor erythroid 2-related factor 2) induces transcription of Ngf [ExTRI; PMID 15870071, 21596795]
10. Pou4f1 (POU domain, class 4, transcription factor 1) induces transcription of Ngf [ExTRI; PMID 1381354, 18249135]
11. Ascl1 (Achaete-scute homolog 1) induces transcription of Ngf [ExTRI; PMID 10336252]
12. Egr1 (Early growth response protein 1) induces transcription of Ngf [ExTRI, PAZAR, DoRothEA confidence D; PMID 8939459]
13. Egr3 (Early growth response protein 3) induces transcription of Ngf [ExTRI; PMID 23467373]
14. Egr4 (Early growth response protein 4) induces transcription of Ngf [ExTRI; PMID 8939459]
15. Hand1 (Heart- and neural crest derivatives-expressed protein 1) induces transcription of Ngf [ExTRI; PMID 18724272]
16. Hes1 (Transcription factor HES-1) induces transcription of Ngf [ExTRI; PMID 10336252]
17. Id2 (DNA-binding protein inhibitor ID-2) induces transcription of Ngf [ExTRI; PMID 9243590]
18. Id3 (DNA-binding protein inhibitor ID-3) induces transcription of Ngf [ExTRI; PMID 9243590]
19. Junb (Transcription factor JunB) induces transcription of Ngf [ExTRI; PMID 11905996]
20. Klf7 (Krueppel-like factor 7) induces transcription of Ngf [ExTRI; PMID 20580711]
21. Lrrfip1 (Leucine-rich repeat flightless-interacting protein 1) induces transcription of Ngf [ExTRI; PMID 9506991]
22. Nfatc4 (Nuclear factor of activated T-cells, cytoplasmic 4) induces transcription of Ngf [ExTRI; PMID 17488277]
23. Nfkb2 (Nuclear factor NF-kappa-B p100 subunit) induces transcription of Ngf [ExTRI; PMID 11080175]
24. Nr1h4 (Bile acid receptor) induces transcription of Ngf [ExTRI; PMID 9724805]
25. Nr4a2 (Nuclear receptor subfamily 4 group A member 2) induces transcription of Ngf [ExTRI; PMID 18784308]
26. Nr5a1 (Steroidogenic factor 1) induces transcription of Ngf [ExTRI; PMID 11749720]
27. Nrg1 induces transcription of Ngf [ExTRI; PMID 9933612]
28. Rarb (Retinoic acid receptor beta) induces transcription of Ngf [ExTRI; PMID 11158236]
29. Rela (Transcription factor p65) induces transcription of Ngf [ExTRI; PMID 17150179]
30. Vdr (Vitamin D3 receptor) induces transcription of Ngf [ExTRI; PMID 16313302]
31. Zbtb17 (Zinc finger and BTB domain-containing protein 17) induces transcription of Ngf [ExTRI; PMID 21123453]
32. Transcription factors without a cited paper, each regulates transcription of Ngf: Ctcf, E2f1, Esr1, Foxa1, Gata2, Prdm14, Stat1, Tfap2c [PAZAR, DoRothEA confidence D]